pyrimidine deoxyribonucleotides de novo biosynthesis I

Organism: Saccharum spontaneum
Source: WildsugarcaneCyc enzyme list, placed on PMN pathways by enzyme name (computationally predicted pathway/genome database)

Identifier: PWY-7184
Pathway class: Metabolic Clusters; Pyrimidine Deoxyribonucleotide De Novo Biosynthesis
Part of: superpathway of pyrimidine deoxyribonucleotides de novo biosynthesis; superpathway of pyrimidine deoxyribonucleotides de novo biosynthesis (E. coli)
Evidence in the reference record: experimental

Summary (from the reference record of this pathway):
General Background Pyrimidine and purine nucleoside triphosphates are the activated precursors of DNA and RNA. The pyrimidine deoxyribonucleoside triphosphates dCTP and dTTP are incorporated into DNA while the ribonucleoside triphosphates CTP and UTP are incorporated into RNA. In addition, their diphosphates form activated derivatives of other molecules, such as UDP-α-D-glucose, CMP-3-deoxy-β-D-manno-octulosonate and dTDP-α-D-fucopyranose, for use in biosynthesis of polysaccharides, glycoproteins and phospholipids [PMID 9576794, 12369616, 16024685, 16669783]. In addition to de novo biosynthesis, salvage pathways reutilize exogenous free bases and nucleosides and some of the resulting pyrimidine nucleotides can enter the de novo biosynthesis pathways (see pyrimidine ribonucleosides salvage I, pyrimidine nucleobases salvage I and pyrimidine deoxyribonucleosides salvage). The de novo biosynthetic pathways consume relatively large amounts of high energy phosphate and reducing power, and thus organisms prefer to use salvage pathways when possible. However, the de novo biosynthetic pathways are necessary when exogenous precursors are limiting. In order to conserve resources, the de novo pathways are regulated both by allosteric enzymes and at the gene expression level. These essential, evolutionarily conserved biosynthetic and salvage pathways are found in both prokaryotes and eukaryotes. About This Pathway The pathway shown here illustrates the most common route in which pyrimidine ribonucleotides (CDP and UDP) are converted to their corresponding deoxyribonucleotides, and the DNA-specific thymine deoxyribonucleoside triphosphate dTTP is formed. It is found in archaea, bacteria, fungi, plants and animals. Deoxyribonucleotides are synthesized by reduction of ribonucleotides at the C2' position, which in this pathway is catalyzed by the rate-limiting enzyme EC 1.17.4.1, ribonucleoside-diphosphate reductase. Since this enzyme, which plays a central role in DNA replication and repair, can only perform the reduction of nucleoside-diphosphates, the conversion of the product of de novo biosynthesis, UMP, to a deoxyuridine form requires phosphorylation to UDP followed by reduction to dUDP. Likewise, reduction of the first cytidine-nucleotide that is formed de novo, CTP, to a deoxycytidine form requires dephosphorylation to CDP followed by reduction to dCDP. Formation of the DNA-specific end product dTTP requires reductive methylation of dUMP to dTMP by 5,10-methylenetetrahydropteroyl mono-L-glutamate catalyzed by thymidylate synthase, EC 2.1.1.45 (some organisms have an alternative enzyme, as described in pyrimidine deoxyribonucleotides de novo biosynthesis III). The enzyme only accepts the mono-phosphorylated form dUMP. Thus, the first deoxyuridine nucleotide that is formed, dUDP, needs to be converted to the monophosphate form before it can be reduced/methylated. This is achieved in two steps - phosphorylation to dUTP, followed by the removal of a diphosphate group, resulting in dUMP. Once dTMP is formed, two phosphorylations follow to form dTTP. The first step is catalyzed by the highly specific thymidylate kinase, while the second step is catalyzed by the broad substrate range enzyme nucleoside diphosphate kinase. In organisms that contain the enzyme dCTP deaminase (EC 3.5.4.13"), a second route forms dUMP from dCDP (see pyrimidine deoxyribonucleotides de novo biosynthesis II).

Reaction steps:
1. UDP + a reduced thioredoxin => dUDP + an oxidized thioredoxin + H2O (EC 1.17.4.1; UDPREDUCT-RXN)
   enzyme: ribonucleoside-diphosphate reductase, encoded by SSPON.05G0032290-1C, SSPON.05G0032290-2D, SSPON.08G0010490-1A, SSPON.08G0013730-1A, SSPON.08G0010490-2B, SSPON.08G0013730-2B, SSPON.08G0013730-3D
2. ATP + dUDP => ADP + dUTP (EC 2.7.4.6; DUDPKIN-RXN)
   no enzyme is linked to this step in the database
3. dUTP + H2O => H+ + dUMP + diphosphate (EC 3.6.1.23, 3.6.1.9; DUTP-PYROP-RXN)
   enzyme: dUTP diphosphatase, encoded by SSPON.01G0025100-1A, SSPON.01G0025100-1P, SSPON.01G0025100-2C, SSPON.01G0025100-2P
4. a 5,10-methylenetetrahydrofolate + dUMP => dTMP + a 7,8-dihydrofolate (EC 2.1.1.45; THYMIDYLATESYN-RXN)
   enzyme: thymidylate synthase, encoded by SSPON.01G0054020-2D, SSPON.06G0034840-1D, SSPON.07G0017650-1A, SSPON.07G0017660-1A, SSPON.07G0017630-4D, SSPON.07G0017640-3D, SSPON.06G0014140-1A, SSPON.07G0017650-2B, SSPON.06G0014140-2C
5. ATP + dTMP => ADP + dTDP (EC 2.7.4.12, 2.7.4.13, 2.7.4.9; DTMPKI-RXN)
   enzyme: dTMP kinase, encoded by SSPON.03G0014960-1A, SSPON.02G0002420-1A, SSPON.02G0002420-1P, SSPON.03G0014960-1P, SSPON.03G0014960-2B, SSPON.02G0002420-2B, SSPON.03G0014960-3C, SSPON.02G0002420-3C
6. ATP + dTDP => ADP + dTTP (EC 2.7.4.6; DTDPKIN-RXN)
   no enzyme is linked to this step in the database
7. H2O + CTP => H+ + phosphate + CDP (EC 3.6.1.15; RXN-12195)
   no enzyme is linked to this step in the database
8. CDP + a reduced thioredoxin => dCDP + an oxidized thioredoxin + H2O (EC 1.17.4.1; CDPREDUCT-RXN)
   enzyme: ribonucleoside-diphosphate reductase, encoded by SSPON.05G0032290-1C, SSPON.05G0032290-2D, SSPON.08G0010490-1A, SSPON.08G0013730-1A, SSPON.08G0010490-2B, SSPON.08G0013730-2B, SSPON.08G0013730-3D
9. ATP + dCDP => ADP + dCTP (EC 2.7.4.6; DCDPKIN-RXN)
   no enzyme is linked to this step in the database

Genes (28): SSPON.05G0032290-1C, SSPON.05G0032290-2D, SSPON.08G0010490-1A, SSPON.08G0013730-1A, SSPON.08G0010490-2B, SSPON.08G0013730-2B, SSPON.08G0013730-3D, SSPON.01G0025100-1A, SSPON.01G0025100-1P, SSPON.01G0025100-2C, SSPON.01G0025100-2P, SSPON.01G0054020-2D, SSPON.06G0034840-1D, SSPON.07G0017650-1A, SSPON.07G0017660-1A, SSPON.07G0017630-4D, SSPON.07G0017640-3D, SSPON.06G0014140-1A, SSPON.07G0017650-2B, SSPON.06G0014140-2C, SSPON.03G0014960-1A, SSPON.02G0002420-1A, SSPON.02G0002420-1P, SSPON.03G0014960-1P, SSPON.03G0014960-2B, SSPON.02G0002420-2B, SSPON.03G0014960-3C, SSPON.02G0002420-3C
